A KEGG organism pathway
Organism: Mycolicibacterium hassiacum (Prokaryotes > Bacteria > Actinomycetota > Mycolicibacterium)
Genes are placed on KEGG's reference pathway by orthology. The organism may not use every step.

Genes
* rnc (MHAS_00977): Ribonuclease 3 [K03685; EC 3.1.26.3]
* orn (MHAS_01100): Oligoribonuclease [K13288; EC 3.1.-.-]

The pathway described above: Ribosome biogenesis in eukaryotes - Mycolicibacterium hassiacum
KEGG pathway mhas03008
Class: Genetic Information Processing > Translation

Ribosomes are the cellular factories responsible for making proteins. In eukaryotes, ribosome biogenesis involves the production and correct assembly of four rRNAs and about 80 ribosomal proteins. It requires hundreds of factors not present in the mature particle. In the absence of these proteins, ribosome biogenesis is stalled and cell growth is terminated even under optimal growth conditions. The primary pre-rRNA transcript is assembled into the 90S pre-ribosome, which contains both 40S and 60S assembly factors. Within this complex, the pre-rRNA is cleaved. pre-60S ribosomes are subjected to several sequential processing steps in the nucleoplasm involving numerous assembly intermediates before it is exported to the cytoplasm and matured into the 60S ribosomal subunit. The pre-40S ribosome is matured to the small ribosomal subunit in the cytoplasm by cleavage.
